Organism: Natronorubrum bangense JCM 10635. Proteins placed by automatic annotation (unreviewed entries).

Sub-pathway: 5-aminolevulinate from L-glutamyl-tRNA(Glu)
Step 1 of 2: glutamyl-tRNA reductase (EC 1.2.1.70). Genes: hemA (C494_11485, L9WEV9)
  (S)-4-amino-5-oxopentanoate + tRNA(Glu) + NADP(+) = L-glutamyl-tRNA(Glu) + NADPH + H(+) [RHEA:12344]
Step 2 of 2: glutamate-1-semialdehyde 2,1-aminomutase (EC 5.4.3.8). Genes: hemL (C494_09640, L9WHC4)
  (S)-4-amino-5-oxopentanoate = 5-aminolevulinate [RHEA:14265]

Sub-pathway: coproporphyrinogen-III from 5-aminolevulinate
Step 1 of 4: porphobilinogen synthase (EC 4.2.1.24). Genes: C494_09655 (L9WHL8)
  2 5-aminolevulinate = porphobilinogen + 2 H2O + H(+) [RHEA:24064]
Step 4 of 4: uroporphyrinogen decarboxylase (EC 4.1.1.37). Genes: hemE (C494_15033, L9W924)
  uroporphyrinogen III + 4 H(+) = coproporphyrinogen III + 4 CO2 [RHEA:19865]

Pathway: protoporphyrin-IX biosynthesis (porphyrin-containing compound metabolism) in Natronorubrum bangense JCM 10635.
